EMBL GEMs Seinonella peptonophila DSM 44666: Cysteine Metabolism
Organism: Seinonella peptonophila DSM 44666
10 reactions and 7 genes.
The model file names no subsystems; reactions are grouped by the subsystem or pathway that their identifiers have in BiGG, VMH, KEGG or MetaCyc, so a group may be only a fragment of its pathway.

1. Alanyl aminopeptidase (cys-gly) (AMPTASECG), EC 3.4.13.18
   Cys-Gly + H2O -> L-Cysteine + Glycine  (cytosol)
   Genes: WP_073156728.1

2. Cysteine synthase  Thiosulfate (AHSERL4), EC 2.5.1.47, 2.5.1.49, 4.2.99.8
   O-Acetyl-L-serine + Reduced thioredoxin + Thiosulfate <-> Acetate + L-Cysteine + H+ + Sulfite + Oxidized thioredoxin  (cytosol)
   Genes: WP_073155124.1

3. Cysteine Desulfhydrase (CYSDS), EC 4.4.1.8
   L-Cysteine + H2O -> Hydrogen sulfide + Ammonium + Pyruvate  (cytosol)
   Genes: WP_073153875.1

4. Cysteine synthase (CYSS), EC 2.5.1.65
   O-Acetyl-L-serine + Hydrogen sulfide -> Acetate + L-Cysteine + H+  (cytosol)
   Genes: WP_073151585.1 or WP_073154403.1

5. Cysteine desulfurase (CYSDSF)
   L-Cysteine -> L-Alanine + Sulfur  (cytosol)
   Genes: WP_073156728.1

6. Cysteine synthase (CYSS_2), EC 2.5.1.47, 2.5.1.65
   O-Acetyl-L-serine + Hydrogen sulfide -> Acetate + L-Cysteine  (cytosol)
   Genes: WP_073155124.1

7. 3',5'-bisphosphate nucleotidase (BPNT), EC 3.1.3.7
   H2O + Adenosine 3',5'-bisphosphate -> AMP + Phosphate  (cytosol)

8. Sulfate adenyltransferase (SADT2), EC 2.7.7.4
   ATP + GTP + H2O + Sulfate -> Adenosine 5'-phosphosulfate + GDP + Phosphate + Diphosphate  (cytosol)
   Genes: WP_073155168.1

9. Serine O-acetyltransferase (SERAT), EC 2.3.1.30
   Acetyl-CoA + L-Serine <-> O-Acetyl-L-serine + Coenzyme A  (cytosol)
   Genes: WP_073155235.1

10. O-acetyl-L-serine sulfhydrylase (SLCYSS), EC 2.5.1.47
   O-Acetyl-L-serine + Thiosulfate -> Acetate + S-Sulfo-L-cysteine  (cytosol)
   Genes: WP_073153875.1 or WP_073155124.1